L-arginine biosynthesis in Flavobacterium sangjuense

Class: Amino-acid biosynthesis. Proteins placed by automatic annotation (unreviewed entries).

Sub-pathway: N(2)-acetyl-L-ornithine from L-glutamate
Step 2 of 4: acetylglutamate kinase (EC 2.7.2.8). Genes: argB (GS03_02348, A0A4P7PV21)
  N-acetyl-L-glutamate + ATP = N-acetyl-L-glutamyl 5-phosphate + ADP [RHEA:14629]
Step 3 of 4: N-acetyl-gamma-glutamyl-phosphate reductase (EC 1.2.1.38). Genes: argC (GS03_02345, A0A4V1CCA8)
  N-acetyl-L-glutamate 5-semialdehyde + phosphate + NADP(+) = N-acetyl-L-glutamyl 5-phosphate + NADPH + H(+) [RHEA:21588]

Sub-pathway: carbamoyl phosphate from bicarbonate
Step 1 of 1: carbamoyl-phosphate synthase (glutamine-hydrolyzing) (EC 6.3.5.5). Genes: carA (GS03_01214, A0A4P7PSU7)
  hydrogencarbonate + L-glutamine + 2 ATP + H2O = carbamoyl phosphate + L-glutamate + 2 ADP + phosphate + 2 H(+) [RHEA:18633]
  L-glutamine + H2O = L-glutamate + NH4(+) [RHEA:15889]

Sub-pathway: L-arginine from L-ornithine and carbamoyl phosphate
Step 3 of 3: argininosuccinate lyase (EC 4.3.2.1). Genes: argH (GS03_02350, A0A4P7PV51)
  2-(N(omega)-L-arginino)succinate = fumarate + L-arginine [RHEA:24020]

Not placed at a step:
Member: N-succinylornithine carbamoyltransferase (EC 2.1.3.11). Genes: argF' (GS03_02347, A0A4P7PVM7)
  N(2)-succinyl-L-ornithine + carbamoyl phosphate = N(2)-succinyl-L-citrulline + phosphate + H(+) [RHEA:25884]
Other members. Genes: argG (GS03_02344, A0A4P7PXM4)
